Organism: Vespula pensylvanica. Proteins placed by automatic annotation (unreviewed entries).

Other members. Genes: H0235_016699 (A0A834JZ83), H0235_000822 (A0A834PFX1)

Pathway: protein neddylation (protein modification) in Vespula pensylvanica.
